Organism: Gillisia mitskevichiae. Proteins placed by automatic annotation (unreviewed entries).

Member: beta-ketoacyl-[acyl-carrier-protein] synthase III (EC 2.3.1.180). Genes: fabH (BC962_2094, A0A495PVN6), fabH (BC962_0302, A0A495PW20)
  malonyl-[ACP] + acetyl-CoA + H(+) = 3-oxobutanoyl-[ACP] + CO2 + CoA [RHEA:12080]
Member: 3-oxoacyl-[acyl-carrier-protein] reductase (EC 1.1.1.100). Genes: BC962_1228 (A0A495PQU5)
  a (3R)-hydroxyacyl-[ACP] + NADP(+) = a 3-oxoacyl-[ACP] + NADPH + H(+) [RHEA:17397]
Member: beta-ketoacyl-[acyl-carrier-protein] synthase I (EC 2.3.1.41); beta-ketoacyl-[acyl-carrier-protein] synthase II (EC 2.3.1.179). Genes: BC962_0263 (A0A495PVT2)
  a fatty acyl-[ACP] + malonyl-[ACP] + H(+) = a 3-oxoacyl-[ACP] + holo-[ACP] + CO2 [RHEA:22836]
  (9Z)-hexadecenoyl-[ACP] + malonyl-[ACP] + H(+) = 3-oxo-(11Z)-octadecenoyl-[ACP] + holo-[ACP] + CO2 [RHEA:55040]
Other members. Genes: acpP (BC962_0264, A0A495PVT3), BC962_0301 (A0A495PY15), acpP (BC962_0584, A0A495PY88)

Pathway: fatty acid biosynthesis (lipid metabolism) in Gillisia mitskevichiae.
